One subsystem of 16bestgem Saccharina latissima FEMALE, a genome-scale metabolic model of Saccharina latissima: 6 reactions and 25 genes.

1. L-Leucine:2-oxoglutarate aminotransferase
   L-leucine + 2-oxoglutarate ⇌ L-glutamate + 4-methyl-2-oxopentanoate  (cytosol)
   Genes: (S_latissima_F_contig3660_10572_1 and S_latissima_F_contig269_8384_1) or (S_latissima_F_contig269_8384_1) or (S_latissima_F_contig379_10756_1) or (S_latissima_F_contig295_9095_1)

2. 4-methyl-2-oxopentanoate dehydrogenase (acylating)
   4-methyl-2-oxopentanoate + CoA + NAD+ → 3-methylbutanoyl-CoA + CO2 + NADH  (cytosol)
   Genes: (S_latissima_F_contig1167_1317_1) or (S_latissima_F_contig1167_1318_1 and S_latissima_F_contig1167_1319_1) or (S_latissima_F_contig38_10804_1)

3. 3-methylbutanoyl-CoA:(acceptor) oxidoreductase
   3-methylbutanoyl-CoA + an oxidized electron-transfer flavoprotein + H+ → 3-methylcrotonyl-CoA + a reduced electron-transfer flavoprotein  (cytosol)
   Genes: S_latissima_F_contig1610_4178_1

4. 3-Methylcrotonoyl-CoA:carbon-dioxide ligase (ADP-forming)
   3-methylcrotonyl-CoA + hydrogencarbonate + ATP → 3-methylglutaconyl-CoA + ADP + phosphate + H+  (cytosol)
   Genes: (S_latissima_F_contig2277_7012_1) or (S_latissima_F_contig1617_4209_1) or (S_latissima_F_contig376_10697_1) or (S_latissima_F_contig1753_4832_1) or (S_latissima_F_contig159_4037_1) or (S_latissima_F_contig1487_3480_1) or (S_latissima_F_contig1753_4833_1) or (S_latissima_F_contig443_11826_1 and S_latissima_F_contig1753_4833_1) or (S_latissima_F_contig2148_6562_1) or (S_latissima_F_contig160_4131_1 and S_latissima_F_contig1756_4842_1 and S_latissima_F_contig54_13134_1) or (S_latissima_F_contig2729_8504_1 and S_latissima_F_contig2729_8505_1) or (S_latissima_F_contig1617_4209_1 and S_latissima_F_contig159_4037_1)

5. (S)-3-Hydroxy-3-methylglutaryl-CoA hydro-lyase
   (S)-3-hydroxy-3-methylglutaryl-CoA ⇌ H2O + 3-methylglutaconyl-CoA  (cytosol)
   Genes: S_latissima_F_contig1066_553_1

6. (S)-3-Hydroxy-3-methylglutaryl-CoA acetoacetate-lyase
   (S)-3-hydroxy-3-methylglutaryl-CoA → acetoacetate + acetyl-CoA  (cytosol)
   Genes: (S_latissima_F_contig2148_6562_1) or (S_latissima_F_contig1117_953_1)

Genes: S_latissima_F_contig1167_1317_1, S_latissima_F_contig1167_1318_1, S_latissima_F_contig1167_1319_1, S_latissima_F_contig38_10804_1, S_latissima_F_contig3660_10572_1, S_latissima_F_contig269_8384_1, S_latissima_F_contig379_10756_1, S_latissima_F_contig295_9095_1, S_latissima_F_contig2148_6562_1, S_latissima_F_contig1117_953_1, S_latissima_F_contig2277_7012_1, S_latissima_F_contig1617_4209_1, S_latissima_F_contig376_10697_1, S_latissima_F_contig1753_4832_1, S_latissima_F_contig159_4037_1, S_latissima_F_contig1487_3480_1, S_latissima_F_contig1753_4833_1, S_latissima_F_contig443_11826_1, S_latissima_F_contig160_4131_1, S_latissima_F_contig1756_4842_1, S_latissima_F_contig54_13134_1, S_latissima_F_contig2729_8504_1, S_latissima_F_contig2729_8505_1, S_latissima_F_contig1066_553_1, S_latissima_F_contig1610_4178_1

Subsystem: L-leucine degradation I